Pathway: Vancomycin resistance - Trinickia violacea
KEGG pathway tvl01502
Organism: Trinickia violacea (Prokaryotes > Bacteria > Betaproteobacteria > Trinickia)
Derived from the reference map by orthology, which does not show that the pathway is active here.
Only part of this genome's gene assignments is listed here.
Class: Human Diseases > Drug resistance: antimicrobial

## Genes
- alr (FAZ95_08990): alanine racemase [K01775; EC 5.1.1.1]
- alr (FAZ95_38495): alanine racemase [K01775; EC 5.1.1.1]
- FAZ95_19295: D-alanine--D-alanine ligase [K01921; EC 6.3.2.4]
- murF (FAZ95_19325): UDP-N-acetylmuramoyl-tripeptide--D-alanyl-D-alanine ligase [K01929; EC 6.3.2.10]
- murG (FAZ95_19305): UDP-N-acetylglucosamine--N-acetylmuramyl-(pentapeptide) pyrophosphoryl-undecaprenol N-acetylglucosamine transferase [K02563; EC 2.4.1.227]
